One subsystem of Chlorella Ohadii GEM (fayazsoleymani/c_ohadii_GEM), a genome-scale metabolic model of Chlorella ohadii: 6 reactions and 2 genes.

1. phosphatic acid phosphatase
   [GP1001] PA(16:0/16:0), prokaryotic + H2O → [GL0201] DG(16:0/16:0), prokaryotic + phosphate  (chloroplast)
   Genes: KAI7842352.1 or KAI7843901.1

2. phosphatic acid phosphatase
   [GP1001] PA(18:1(9Z)/16:0), prokaryotic + H2O → [GL0201] DG(18:1(9Z)/16:0), prokaryotic + phosphate  (chloroplast)
   Genes: KAI7842352.1 or KAI7843901.1

3. phosphatic acid phosphatase_mitochondrion
   H2O + [GP1001] PA(16:0/16:0), prokaryotic → phosphate + [GL0201] DG(16:0/16:0), prokaryotic  (mitochondrion)
   Genes: KAI7843901.1

4. phosphatic acid phosphatase_mitochondrion
   H2O + [GP1001] PA(18:1(9Z)/16:0), prokaryotic → phosphate + [GL0201] DG(18:1(9Z)/16:0), prokaryotic  (mitochondrion)
   Genes: KAI7843901.1

5. phosphatic acid phosphatase
   [GP1001] PA(16:0/16:0), prokaryotic + H2O → [GL0201] DG(16:0/16:0), prokaryotic + phosphate  (chloroplast)
   Genes: KAI7842352.1 or KAI7843901.1 Closed in the default model.

6. phosphatic acid phosphatase
   [GP1001] PA(18:1(9Z)/16:0), prokaryotic + H2O → [GL0201] DG(18:1(9Z)/16:0), prokaryotic + phosphate  (chloroplast)
   Genes: KAI7842352.1 or KAI7843901.1 Closed in the default model.

Genes: KAI7842352.1, KAI7843901.1

Subsystem: diacylglycerol synthesis, chloroplast